Aminoacyl-tRNA synthetases in Kordiimonas pumila N18

Genome GCF_015240255.1 (Alphaproteobacteria); 22 of 26 orthologous groups present.

- AlaS, Alanyl-tRNA synthetase (COG0013; EC 6.1.1.7): ICL80_RS11500 (WP_265588759.1, 882 aa)
- ArgS, Arginyl-tRNA synthetase (COG0018; EC 6.1.1.19): ICL80_RS09400 (WP_194211686.1, 583 aa)
- AspS, Aspartyl-tRNA synthetase (COG0173; EC 6.1.1.12): ICL80_RS11055 (WP_194212225.1, 593 aa)
- CysS, Cysteinyl-tRNA synthetase (COG0215; EC 6.1.1.16): ICL80_RS10070 (WP_194211883.1, 445 aa)
- GatA, Asp-tRNAAsn/Glu-tRNAGln amidotransferase A subunit or related amidase (COG0154; EC 6.3.5.7): ICL80_RS01335 (WP_228073736.1, 584 aa), ICL80_RS06515 (WP_194215286.1, 493 aa), ICL80_RS07015 (WP_194215378.1, 475 aa), ICL80_RS07140 (WP_194215402.1, 394 aa), ICL80_RS07220 (WP_194215417.1, 456 aa), ICL80_RS12310 (WP_194212695.1, 491 aa), ICL80_RS12615 (WP_194212797.1, 478 aa), ICL80_RS14520 (WP_228073577.1, 494 aa)
- GatB, Asp-tRNAAsn/Glu-tRNAGln amidotransferase B subunit (COG0064): ICL80_RS12305 (WP_194212694.1, 495 aa)
- GatC, Asp-tRNAAsn/Glu-tRNAGln amidotransferase C subunit (COG0721): ICL80_RS12315 (WP_194212696.1, 96 aa)
- GlyS, Glycyl-tRNA synthetase beta subunit (COG0751; EC 6.1.1.14): ICL80_RS13740 (WP_194213204.1, 690 aa)
- GlyQ, Glycyl-tRNA synthetase alpha subunit (COG0752; EC 6.1.1.14): ICL80_RS13745 (WP_228073549.1, 298 aa)
- HisS, Histidyl-tRNA synthetase (COG0124; EC 6.1.1.21): ICL80_RS04955 (WP_194215002.1, 412 aa)
- IleS, Isoleucyl-tRNA synthetase (COG0060; EC 6.1.1.5): ICL80_RS16855 (WP_194213888.1, 939 aa)
- LeuS, Leucyl-tRNA synthetase (COG0495; EC 6.1.1.4): ICL80_RS02385 (WP_194214534.1, 853 aa)
- LysS, Lysyl-tRNA synthetase (class I) (COG1384; EC 6.1.1.6): ICL80_RS02150 (WP_194214489.1, 527 aa)
- MetG, Methionyl-tRNA synthetase (COG0143; EC 6.1.1.10): ICL80_RS10805 (WP_194212141.1, 517 aa)
- PheS, Phenylalanyl-tRNA synthetase alpha subunit (COG0016; EC 6.1.1.20): ICL80_RS00200 (WP_194214139.1, 359 aa)
- PheT, Phenylalanyl-tRNA synthetase beta subunit (COG0072; EC 6.1.1.20): ICL80_RS00195 (WP_194214138.1, 799 aa)
- ProS, Prolyl-tRNA synthetase (COG0442; EC 6.1.1.15): ICL80_RS10455 (WP_194212016.1, 437 aa)
- SerS, Seryl-tRNA synthetase (COG0172; EC 6.1.1.11): ICL80_RS09445 (WP_194211700.1, 425 aa)
- TrpS, Tryptophanyl-tRNA synthetase (COG0180; EC 6.1.1.2): ICL80_RS02015 (WP_194214465.1, 332 aa)
- TyrS, Tyrosyl-tRNA synthetase (COG0162; EC 6.1.1.1): ICL80_RS11225 (WP_194212286.1, 417 aa)
- ThrS, Threonyl-tRNA synthetase (COG0441; EC 6.1.1.3): ICL80_RS03005 (WP_194214648.1, 663 aa)
- ValS, Valyl-tRNA synthetase (COG0525; EC 6.1.1.9): ICL80_RS09335 (WP_194211662.1, 879 aa)
Not found in this genome: AsnS (COG0017), GRS1 (COG0423), LysU (COG1190), SepRS (COG2024)
